Amino acids and related molecules in Chitinophaga eiseniae DSM 22224
Subsystem of EMBL GEMs Chitinophaga eiseniae DSM 22224, a genome-scale metabolic model of Chitinophaga eiseniae DSM 22224. It holds 11 reactions and 6 genes.
The model file names no subsystems; reactions are grouped by the subsystem or pathway that their identifiers have in BiGG, VMH, KEGG or MetaCyc, so a group may be only a fragment of its pathway.

1. Arginase (ARGN_1), EC 3.5.3.1
   L-Arginine + H2O → Urea + L Ornithine  (cytosol)
   Genes: WP_078667823.1

2. Ornithine carbamoyltransferase (OCBT_1), EC 2.1.3.3
   Carbamoyl phosphate + L Ornithine ⇌ L-Citrulline + H+ + Phosphate  (cytosol)

3. Dihydroxy acid dehydratase  2 3 dihydroxy 3 methylpentanoate (DHAD3)
   (R)-2,3-Dihydroxy-3-methylpentanoate → H2O + R 2 Oxo 3 methylpentanoate  (cytosol)
   Genes: WP_078668569.1

4. Isoleucine dehydrogenase (ILEDHr), EC 1.4.1.20, 1.4.1.9
   H2O + L-Isoleucine + Nicotinamide adenine dinucleotide ⇌ H+ + Nicotinamide adenine dinucleotide - reduced + Ammonium + R 2 Oxo 3 methylpentanoate  (cytosol)

5. Gamma glutamyltransferase (GGTAe2), EC 3.4.19, 3.4.19.13
   Reduced glutathione + H2O ⇌ Cys-Gly + L-Glutamate  (extracellular space)
   Genes: WP_078672068.1

6. Imidazole glycerol 3 phosphate synthase (IG3PS_1), EC 2.4.2.-, 4.1.3.-, 4.3.2.
   L-Glutamine + 5-[(5-phospho-1-deoxyribulos-1-ylamino)methylideneamino]-1-(5-phosphoribosyl)imidazole-4-carboxamide → 5-Amino-1-(5-Phospho-D-ribosyl)imidazole-4-carboxamide + D-erythro-1-(Imidazol-4-yl)glycerol 3-phosphate + L-Glutamate + 2 H+  (cytosol)
   Genes: WP_078667184.1

7. Imidazolonepropionase (IZPN_1), EC 3.5.2, 3.5.2.7
   H2O + 4-Imidazolone-5-propanoate → N-Formimidoyl-L-glutamate  (cytosol)
   Genes: WP_078672006.1

8. Methylmalonate semialdehyde dehydrogenase  acylating (MMSDHir)
   Coenzyme A + Nicotinamide adenine dinucleotide + S Methylmalonate semialdehyde → CO2 + Nicotinamide adenine dinucleotide - reduced + Propanoyl-CoA  (cytosol)

9. 5 deoxyribos 5 ylhomocysteinase (RHCYS), EC 4.4.1.21
   H2O + S-Ribosyl-L-homocysteine → L-Homocysteine + D-Ribose  (cytosol)

10. O succinylhomoserine lyase  methanethiol (SHSL3), EC 4.2.99.9
   O-Succinyl-L-homoserine + Methanethiol → H+ + L-Methionine + Succinate  (cytosol)

11. Tryptophanase  L cysteine (TRPAS1), EC 4.4.1.1, 4.4.1.28, 4.4.1.8
   L-Cysteine + H2O → H+ + Hydrogen sulfide + Ammonium + Pyruvate  (cytosol)
   Genes: WP_078669408.1

Genes: WP_078667823.1, WP_078668569.1, WP_078672068.1, WP_078667184.1, WP_078672006.1, WP_078669408.1